Tetrahydrofolate biosynthesis in Agromyces agglutinans

Class: Cofactor biosynthesis. Proteins placed by automatic annotation (unreviewed entries).

Sub-pathway: 2-amino-4-hydroxy-6-hydroxymethyl-7,8-dihydropteridine diphosphate from 7,8-dihydroneopterin triphosphate
Step 3 of 4: dihydroneopterin aldolase (EC 4.1.2.25). Genes: folB (GE115_09700, A0A6I2FBQ9)
  7,8-dihydroneopterin = 6-hydroxymethyl-7,8-dihydropterin + glycolaldehyde [RHEA:10540]
Step 4 of 4: 2-amino-4-hydroxy-6-hydroxymethyldihydropteridine diphosphokinase (EC 2.7.6.3). Genes: folK (GE115_09705, A0A6I2F763)
  6-hydroxymethyl-7,8-dihydropterin + ATP = (7,8-dihydropterin-6-yl)methyl diphosphate + AMP + H(+) [RHEA:11412]

Sub-pathway: 5,6,7,8-tetrahydrofolate from 7,8-dihydrofolate
Step 1 of 1: dihydrofolate reductase (EC 1.5.1.3). Genes: GE115_17425 (A0A6I2F9T3)
  (6S)-5,6,7,8-tetrahydrofolate + NADP(+) = 7,8-dihydrofolate + NADPH + H(+) [RHEA:15009]
